Pathway: Inositol phosphate metabolism - Megalopta genalis
KEGG pathway mgen00562
Organism: Megalopta genalis (Eukaryotes > Animals > Insects > Hymenoptera)
Derived from the reference map by orthology, which does not show that the pathway is active here.
Class: Metabolism > Carbohydrate metabolism

Inositol phosphate metabolism, PI=> PIP2 => Ins(1,4,5)P3 => Ins(1,3,4,5)P4 (module M00130, complete in this genome):
(1) 1-Phosphatidyl-D-myo-inositol => 1-Phosphatidyl-1D-myo-inositol 4-phosphate. ATP + 1-Phosphatidyl-D-myo-inositol <=> ADP + 1-Phosphatidyl-1D-myo-inositol 4-phosphate (R03361, EC 2.7.1.67). Catalysed by phosphatidylinositol 4-kinase A: Pi4KIIIalpha (117224134); phosphatidylinositol 4-kinase type 2: 117219626; phosphatidylinositol 4-kinase B: fwd (117228387).
(2) 1-Phosphatidyl-1D-myo-inositol 4-phosphate => 1-Phosphatidyl-D-myo-inositol 4,5-bisphosphate. ATP + 1-Phosphatidyl-1D-myo-inositol 4-phosphate <=> ADP + 1-Phosphatidyl-D-myo-inositol 4,5-bisphosphate (R03469, EC 2.7.1.68). Catalysed by 1-phosphatidylinositol-4-phosphate 5-kinase: PIP5K59B (117221660).
(3) 1-Phosphatidyl-D-myo-inositol 4,5-bisphosphate => D-myo-Inositol 1,4,5-trisphosphate. 1-Phosphatidyl-D-myo-inositol 4,5-bisphosphate + H2O <=> D-myo-Inositol 1,4,5-trisphosphate + 1,2-Diacyl-sn-glycerol (R03435, EC 3.1.4.11). Catalysed by phosphatidylinositol phospholipase C, gamma-1: sl (117219131); phosphatidylinositol phospholipase C, beta: Plc21C (117226576), 117227768, 117227987; phosphatidylinositol phospholipase C, epsilon: 117220675.
(4) D-myo-Inositol 1,4,5-trisphosphate => 1D-myo-Inositol 1,3,4,5-tetrakisphosphate. ATP + D-myo-Inositol 1,4,5-trisphosphate <=> ADP + 1D-myo-Inositol 1,3,4,5-tetrakisphosphate (R03433, EC 2.7.1.127). Catalysed by 1D-myo-inositol-triphosphate 3-kinase: IP3K2 (117225531), IP3K1 (117226903).

Inositol phosphate metabolism, Ins(1,3,4,5)P4 => Ins(1,3,4)P3 => myo-inositol (module M00131, complete in this genome):
(1) 1D-myo-Inositol 1,3,4,5-tetrakisphosphate => 1D-myo-Inositol 1,3,4-trisphosphate. 1D-myo-Inositol 1,3,4,5-tetrakisphosphate + H2O <=> 1D-myo-Inositol 1,3,4-trisphosphate + Orthophosphate (R03430, EC 3.1.3.56). Catalysed by inositol polyphosphate 5-phosphatase INPP5A: 5PtaseI (117217500); inositol polyphosphate 5-phosphatase INPP5J/K: 117218684.
(2) 1D-myo-Inositol 1,3,4-trisphosphate => D-myo-Inositol 3,4-bisphosphate. 1D-myo-Inositol 1,3,4-trisphosphate + H2O <=> D-myo-Inositol 3,4-bisphosphate + Orthophosphate (R03427, EC 3.1.3.57). Catalysed by inositol polyphosphate 1-phosphatase: Ipp (117225229).
(3) D-myo-Inositol 3,4-bisphosphate => 1D-myo-Inositol 3-phosphate. D-myo-Inositol 3,4-bisphosphate + H2O <=> 1D-myo-Inositol 3-phosphate + Orthophosphate (R04372, EC 3.1.3.66). Catalysed by inositol polyphosphate-4-phosphatase: 117223713.
(4) 1D-myo-Inositol 3-phosphate => myo-Inositol. 1D-myo-Inositol 3-phosphate + H2O <=> myo-Inositol + Orthophosphate (R01187, EC 3.1.3.25). Catalysed by myo-inositol-1(or 4)-monophosphatase: 117224063, 117228125, 117228126, 117228127, 117228128.

Inositol phosphate metabolism, Ins(1,3,4)P3 => phytate (module M00132, complete in this genome):
(1) 1D-myo-Inositol 1,3,4-trisphosphate => 1D-myo-Inositol 1,3,4,6-tetrakisphosphate. ATP + 1D-myo-Inositol 1,3,4-trisphosphate <=> ADP + 1D-myo-Inositol 1,3,4,6-tetrakisphosphate (R03429, EC 2.7.1.159). Catalysed by inositol-1,3,4-trisphosphate 5/6-kinase / inositol-tetrakisphosphate 1-kinase: 117223447.
(2) 1D-myo-Inositol 1,3,4,6-tetrakisphosphate => 1D-myo-Inositol 1,3,4,5,6-pentakisphosphate. ATP + 1D-myo-Inositol 1,3,4,6-tetrakisphosphate <=> ADP + 1D-myo-Inositol 1,3,4,5,6-pentakisphosphate (R03478, EC 2.7.1.140). Catalysed by inositol-polyphosphate multikinase: Ipk2 (117227288).
(3) 1D-myo-Inositol 1,3,4,5,6-pentakisphosphate => Phytic acid. Phytic acid + ADP <=> 1D-myo-Inositol 1,3,4,5,6-pentakisphosphate + ATP (R05202, EC 2.7.1.158). Catalysed by inositol-pentakisphosphate 2-kinase: Ipk1 (117227264).

Further reactions:
- 1-Phosphatidyl-D-myo-inositol => Inositol 1-phosphate. 1-Phosphatidyl-D-myo-inositol + H2O <=> Inositol 1-phosphate + 1,2-Diacyl-sn-glycerol (R03332, EC 3.1.4.11). Catalysed by phosphatidylinositol phospholipase C, gamma-1: sl; phosphatidylinositol phospholipase C, beta: Plc21C, 117227768, 117227987; phosphatidylinositol phospholipase C, epsilon: 117220675.
- Inositol 1-phosphate => myo-Inositol. Inositol 1-phosphate + H2O <=> myo-Inositol + Orthophosphate (R01185, EC 3.1.3.25). Catalysed by myo-inositol-1(or 4)-monophosphatase: 117224063, 117228125, 117228126, 117228127, 117228128.
- 3-Oxopropanoate => Acetyl-CoA. 3-Oxopropanoate + CoA + NAD+ <=> Acetyl-CoA + CO2 + NADH + H+ (R00705, EC 1.2.1.18, 1.2.1.27). Catalysed by malonate-semialdehyde dehydrogenase (acetylating) / methylmalonate-semialdehyde dehydrogenase: 117220559.
- 3-Oxopropanoate => Acetyl-CoA. 3-Oxopropanoate + CoA + NADP+ <=> Acetyl-CoA + CO2 + NADPH + H+ (R00706, EC 1.2.1.18). Catalysed by malonate-semialdehyde dehydrogenase (acetylating) / methylmalonate-semialdehyde dehydrogenase: 117220559.
- Glycerone phosphate => D-Glyceraldehyde 3-phosphate. D-Glyceraldehyde 3-phosphate <=> Glycerone phosphate (R01015, EC 5.3.1.1). Catalysed by triosephosphate isomerase (TIM): Tpi (117227594).
- myo-Inositol => D-Glucuronate. myo-Inositol + Oxygen <=> D-Glucuronate + H2O (R01184, EC 1.13.99.1). Catalysed by inositol oxygenase: Miox (117225008).
- myo-Inositol => 1-Phosphatidyl-D-myo-inositol. CDP-diacylglycerol + myo-Inositol <=> CMP + 1-Phosphatidyl-D-myo-inositol (R01802, EC 2.7.8.11). Catalysed by CDP-diacylglycerol--inositol 3-phosphatidyltransferase: Pis (117218526).
- 1-Phosphatidyl-D-myo-inositol => 1-Phosphatidyl-1D-myo-inositol 3-phosphate. ATP + 1-Phosphatidyl-D-myo-inositol <=> ADP + 1-Phosphatidyl-1D-myo-inositol 3-phosphate (R03362, EC 2.7.1.137, 2.7.1.154). Catalysed by phosphatidylinositol 3-kinase: Pi3K59F (117219007); phosphatidylinositol-4-phosphate 3-kinase: Pi3K68D (117228131).
- 1-Phosphatidyl-1D-myo-inositol 3-phosphate => 1-Phosphatidyl-D-myo-inositol. 1-Phosphatidyl-1D-myo-inositol 3-phosphate + H2O <=> 1-Phosphatidyl-D-myo-inositol + Orthophosphate (R03363, EC 3.1.3.67). Catalysed by phosphatidylinositol-3,4,5-trisphosphate 3-phosphatase and dual-specificity protein phosphatase PTEN: Pten (117217897).
- Phosphatidylinositol-3,4,5-trisphosphate => 1-Phosphatidyl-D-myo-inositol 4,5-bisphosphate. Phosphatidylinositol-3,4,5-trisphosphate + H2O <=> 1-Phosphatidyl-D-myo-inositol 4,5-bisphosphate + Orthophosphate (R04513, EC 3.1.3.67). Catalysed by phosphatidylinositol-3,4,5-trisphosphate 3-phosphatase and dual-specificity protein phosphatase PTEN: Pten.
- 1-Phosphatidyl-D-myo-inositol 4,5-bisphosphate => 1-Phosphatidyl-1D-myo-inositol 4-phosphate. 1-Phosphatidyl-D-myo-inositol 4,5-bisphosphate + H2O <=> 1-Phosphatidyl-1D-myo-inositol 4-phosphate + Orthophosphate (R04404, EC 3.1.3.36). Catalysed by inositol polyphosphate 5-phosphatase INPP5B/F: Ocrl (117225729); inositol polyphosphate 5-phosphatase INPP5E: INPP5E (117217686); synaptojanin: Synj (117229220).
- 1-Phosphatidyl-1D-myo-inositol 4-phosphate => 1-Phosphatidyl-1D-myo-inositol 3,4-bisphosphate. ATP + 1-Phosphatidyl-1D-myo-inositol 4-phosphate <=> ADP + 1-Phosphatidyl-1D-myo-inositol 3,4-bisphosphate (R05795, EC 2.7.1.154). Catalysed by phosphatidylinositol-4-phosphate 3-kinase: Pi3K68D.
- 1-Phosphatidyl-1D-myo-inositol 3,4-bisphosphate => 1-Phosphatidyl-1D-myo-inositol 3-phosphate. 1-Phosphatidyl-1D-myo-inositol 3,4-bisphosphate + H2O <=> 1-Phosphatidyl-1D-myo-inositol 3-phosphate + Orthophosphate (R07299, EC 3.1.3.66). Catalysed by inositol polyphosphate-4-phosphatase: 117223713.
- 1-Phosphatidyl-1D-myo-inositol 3-phosphate => 1-Phosphatidyl-1D-myo-inositol 3,5-bisphosphate. ATP + 1-Phosphatidyl-1D-myo-inositol 3-phosphate <=> ADP + 1-Phosphatidyl-1D-myo-inositol 3,5-bisphosphate (R05802, EC 2.7.1.150). Catalysed by 1-phosphatidylinositol-3-phosphate 5-kinase: fab1 (117222746).
- 1-Phosphatidyl-1D-myo-inositol 3,5-bisphosphate => 1-Phosphatidyl-1D-myo-inositol 5-phosphate. 1-Phosphatidyl-1D-myo-inositol 3,5-bisphosphate + H2O <=> 1-Phosphatidyl-1D-myo-inositol 5-phosphate + Orthophosphate (R10928, EC 3.1.3.95). Catalysed by myotubularin-related protein 1/2: mtm (117217938); myotubularin-related protein 3/4: 117226851; myotubularin-related protein 6/7/8: Mtmr6 (117227082); myotubularin-related protein 14: EDTP (117224324).
- 1-Phosphatidyl-1D-myo-inositol 5-phosphate => 1-Phosphatidyl-D-myo-inositol 4,5-bisphosphate. ATP + 1-Phosphatidyl-1D-myo-inositol 5-phosphate <=> ADP + 1-Phosphatidyl-D-myo-inositol 4,5-bisphosphate (R05803, EC 2.7.1.149). Catalysed by 1-phosphatidylinositol-5-phosphate 4-kinase: PIP4K (117226460).
- 1-Phosphatidyl-D-myo-inositol 4,5-bisphosphate => Phosphatidylinositol-3,4,5-trisphosphate. ATP + 1-Phosphatidyl-D-myo-inositol 4,5-bisphosphate <=> ADP + Phosphatidylinositol-3,4,5-trisphosphate (R04545, EC 2.7.1.153). Catalysed by phosphatidylinositol-4,5-bisphosphate 3-kinase catalytic subunit alpha/beta/delta: Pi3K92E (117229750).
- Phosphatidylinositol-3,4,5-trisphosphate => 1-Phosphatidyl-1D-myo-inositol 3,4-bisphosphate. Phosphatidylinositol-3,4,5-trisphosphate + H2O <=> 1-Phosphatidyl-1D-myo-inositol 3,4-bisphosphate + Orthophosphate (R09827, EC 3.1.3.36). Catalysed by inositol polyphosphate 5-phosphatase INPP5B/F: Ocrl; inositol polyphosphate 5-phosphatase INPP5E: INPP5E; synaptojanin: Synj.
- 1-Phosphatidyl-1D-myo-inositol 3,5-bisphosphate => 1-Phosphatidyl-1D-myo-inositol 3-phosphate. 1-Phosphatidyl-1D-myo-inositol 3,5-bisphosphate + H2O <=> 1-Phosphatidyl-1D-myo-inositol 3-phosphate + Orthophosphate (R12124, EC 3.1.3.-). Catalysed by phosphatidylinositol 3,5-bisphosphate 5-phosphatase: FIG4 (117227161).
- 1-Phosphatidyl-1D-myo-inositol 4-phosphate => 1-Phosphatidyl-D-myo-inositol. 1-Phosphatidyl-1D-myo-inositol 4-phosphate + H2O <=> 1-Phosphatidyl-D-myo-inositol + Orthophosphate (R11680, EC 3.1.3.-). Catalysed by phosphatidylinositol 4-phosphatase: Sac1 (117220582); phosphatidylinositol 4-phosphatase: sp3 (117219717).
- D-myo-Inositol 1,4,5-trisphosphate => 1D-myo-Inositol 1,4-bisphosphate. D-myo-Inositol 1,4,5-trisphosphate + H2O <=> 1D-myo-Inositol 1,4-bisphosphate + Orthophosphate (R03394, EC 3.1.3.56). Catalysed by inositol polyphosphate 5-phosphatase INPP5A: 5PtaseI; inositol polyphosphate 5-phosphatase INPP5J/K: 117218684.
- 1D-myo-Inositol 1,4-bisphosphate => myo-Inositol 4-phosphate. 1D-myo-Inositol 1,4-bisphosphate + H2O <=> myo-Inositol 4-phosphate + Orthophosphate (R03393, EC 3.1.3.57). Catalysed by inositol polyphosphate 1-phosphatase: Ipp.
- myo-Inositol 4-phosphate => myo-Inositol. myo-Inositol 4-phosphate + H2O <=> myo-Inositol + Orthophosphate (R01186, EC 3.1.3.25). Catalysed by myo-inositol-1(or 4)-monophosphatase: 117224063, 117228125, 117228126, 117228127, 117228128.
- D-myo-Inositol 1,4,5-trisphosphate => 1D-myo-Inositol 1,4,5,6-tetrakisphosphate. ATP + D-myo-Inositol 1,4,5-trisphosphate <=> ADP + 1D-myo-Inositol 1,4,5,6-tetrakisphosphate (R05800, EC 2.7.1.151). Catalysed by inositol-polyphosphate multikinase: Ipk2.
- 1D-myo-Inositol 1,4,5,6-tetrakisphosphate => 1D-myo-Inositol 1,3,4,5,6-pentakisphosphate. ATP + 1D-myo-Inositol 1,4,5,6-tetrakisphosphate <=> ADP + 1D-myo-Inositol 1,3,4,5,6-pentakisphosphate (R05801, EC 2.7.1.151). Catalysed by inositol-polyphosphate multikinase: Ipk2.
- 1D-myo-Inositol 1,3,4,5-tetrakisphosphate => D-myo-Inositol 1,4,5-trisphosphate. 1D-myo-Inositol 1,3,4,5-tetrakisphosphate + H2O <=> D-myo-Inositol 1,4,5-trisphosphate + Orthophosphate (R03434, EC 3.1.3.62). Catalysed by multiple inositol-polyphosphate phosphatase / 2,3-bisphosphoglycerate 3-phosphatase: 117222325, 117225998, 117226092.
- 1D-myo-Inositol 1,3,4-trisphosphate => 1D-myo-Inositol 1,3,4,5-tetrakisphosphate. ATP + 1D-myo-Inositol 1,3,4-trisphosphate <=> ADP + 1D-myo-Inositol 1,3,4,5-tetrakisphosphate (R03428, EC 2.7.1.159). Catalysed by inositol-1,3,4-trisphosphate 5/6-kinase / inositol-tetrakisphosphate 1-kinase: 117223447.
- Phytic acid => 1-Diphosinositol pentakisphosphate. ATP + Phytic acid <=> ADP + 1-Diphosinositol pentakisphosphate (R05799, EC 2.7.4.24). Catalysed by inositol-hexakisphosphate/diphosphoinositol-pentakisphosphate 1-kinase: l(1)G0196 (117226471).
- 1-Diphosinositol pentakisphosphate => 1D-myo-Inositol 1,5-bis(diphosphate) 2,3,4,6-tetrakisphosphate. ATP + 1-Diphosinositol pentakisphosphate <=> ADP + 1D-myo-Inositol 1,5-bis(diphosphate) 2,3,4,6-tetrakisphosphate (R10548, EC 2.7.4.21). Catalysed by inositol-hexakisphosphate 5-kinase: 117223554.
- Phytic acid => 5-PP-InsP5. ATP + Phytic acid <=> ADP + 5-PP-InsP5 (R09087, EC 2.7.4.21). Catalysed by inositol-hexakisphosphate 5-kinase: 117223554.
- 5-PP-InsP5 => 1D-myo-Inositol 1,5-bis(diphosphate) 2,3,4,6-tetrakisphosphate. ATP + 5-PP-InsP5 <=> ADP + 1D-myo-Inositol 1,5-bis(diphosphate) 2,3,4,6-tetrakisphosphate (R08964, EC 2.7.4.24). Catalysed by inositol-hexakisphosphate/diphosphoinositol-pentakisphosphate 1-kinase: l(1)G0196.
- 1D-myo-Inositol 3,4,5,6-tetrakisphosphate <=> 1D-myo-Inositol 1,3,4,5,6-pentakisphosphate. ATP + 1D-myo-Inositol 3,4,5,6-tetrakisphosphate <=> ADP + 1D-myo-Inositol 1,3,4,5,6-pentakisphosphate (R03479, EC 2.7.1.134). Catalysed by inositol-1,3,4-trisphosphate 5/6-kinase / inositol-tetrakisphosphate 1-kinase: 117223447.
- D-Glucose 6-phosphate <=> 1D-myo-Inositol 3-phosphate (R07324, EC 5.5.1.4). Catalysed by myo-inositol-1-phosphate synthase: Inos (117228968).

Modules complete in this genome:
- Inositol phosphate metabolism, PI=> PIP2 => Ins(1,4,5)P3 => Ins(1,3,4,5)P4 (M00130)
- Inositol phosphate metabolism, Ins(1,3,4,5)P4 => Ins(1,3,4)P3 => myo-inositol (M00131)
- Inositol phosphate metabolism, Ins(1,3,4)P3 => phytate (M00132)
